Organism: Rhodosalinus halophilus. Proteins placed by automatic annotation (unreviewed entries).

Sub-pathway: XMP from IMP
Step 1 of 1: IMP dehydrogenase (EC 1.1.1.205). Genes: guaB (DRV85_13695, A0A365U881)
  IMP + NAD(+) + H2O = XMP + NADH + H(+) [RHEA:11708]

Pathway: XMP biosynthesis via de novo pathway (purine metabolism) in Rhodosalinus halophilus.
